Lipopolysaccharide Biosynthesis / Recycling in Paracoccus seriniphilus DSM 14827
Subsystem of EMBL GEMs Paracoccus seriniphilus DSM 14827, a genome-scale metabolic model of Paracoccus seriniphilus DSM 14827. It holds 11 reactions and 9 genes.
The model file names no subsystems; reactions are grouped by the subsystem or pathway that their identifiers have in BiGG, VMH, KEGG or MetaCyc, so a group may be only a fragment of its pathway.

reaction | equation | compartment | EC | gene rule | PMID
3-deoxy -D-manno-octulosonic -acid 8-phosphate synthase | D-Arabinose 5-phosphate + H2O + Phosphoenolpyruvate => 3-Deoxy-D-manno-octulosonate 8-phosphate + Phosphate | cytosol | 2.5.1.55 | WP_089342776.1 | -
3-deoxy-manno-octulosonate-8-phosphatase | H2O + 3-Deoxy-D-manno-octulosonate 8-phosphate => 3-Deoxy-D-manno-2-octulosonate + Phosphate | cytosol | 3.1.3.45 | - | -
3-deoxy-manno-octulosonate cytidylyltransferase | CTP + 3-Deoxy-D-manno-2-octulosonate => CMP-3-deoxy-D-manno-octulosonate + Diphosphate | cytosol | 2.7.7.38 | WP_089342446.1 | -
3-deoxy-D-manno-octulosonic acid transferase | CMP-3-deoxy-D-manno-octulosonate + 2,3,2'3'-Tetrakis(beta-hydroxymyristoyl)-D-glucosaminyl-1,6-beta-D-glucosamine 1,4'-bisphosphate => CMP + H+ + KDO-lipid IV(A) | cytosol | 2.4.99.12 | WP_089344648.1 | -
3-deoxy-D-manno-octulosonic acid transferase | CMP-3-deoxy-D-manno-octulosonate + KDO-lipid IV(A) => CMP + H+ + KDO(2)-lipid IV(A) | cytosol | 2.4.99.13 | WP_089344648.1 | -
UDP-N-acetylglucosamine acyltransferase | (R)-3-Hydroxytetradecanoyl-[acyl-carrier protein] + UDP-N-acetyl-D-glucosamine <=> Acyl carrier protein + UDP-3-O-(3-hydroxytetradecanoyl)-N-acetylglucosamine | cytosol | 2.3.1.129 | WP_089343547.1 or (WP_089342680.1 and WP_089343547.1) | -
UDP-3-O-acetylglucosamine deacetylase | H2O + UDP-3-O-(3-hydroxytetradecanoyl)-N-acetylglucosamine => Acetate + UDP-3-O-(3-hydroxytetradecanoyl)-D-glucosamine | cytosol | 3.5.1.108 | WP_089344591.1 | -
UDP-3-O-(3-hydroxymyristoyl)glucosamine acyltransferase | (R)-3-Hydroxytetradecanoyl-[acyl-carrier protein] + UDP-3-O-(3-hydroxytetradecanoyl)-D-glucosamine => Acyl carrier protein + H+ + UDP-2,3-bis(3-hydroxytetradecanoyl)glucosamine | cytosol | 2.3.1.191 | WP_089342998.1 | -
Lipid A disaccaride synthase | 2,3-Bis(3-hydroxytetradecanoyl)-beta-D-glucosaminyl 1-phosphate + UDP-2,3-bis(3-hydroxytetradecanoyl)glucosamine => H+ + Lipid A Disaccharide + UDP | cytosol | 2.4.1.182 | WP_089343545.1 | -
Tetraacyldisaccharide 4'kinase | ATP + Lipid A Disaccharide => ADP + H+ + 2,3,2'3'-Tetrakis(beta-hydroxymyristoyl)-D-glucosaminyl-1,6-beta-D-glucosamine 1,4'-bisphosphate | cytosol | 2.7.1.130 | WP_089343659.1 | -
UDP-sugar hydrolase | H2O + UDP-2,3-bis(3-hydroxytetradecanoyl)glucosamine => 2 H+ + 2,3-Bis(3-hydroxytetradecanoyl)-beta-D-glucosaminyl 1-phosphate + UMP | cytosol | 3.6.1.54 | - | -

Genes: WP_089342446.1, WP_089342776.1, WP_089343545.1, WP_089344648.1, WP_089343659.1, WP_089342998.1, WP_089343547.1, WP_089342680.1, WP_089344591.1